Tetrahydrofolate interconversion in Actinomadura decatromicini

Class: One-carbon metabolism. Proteins placed by automatic annotation (unreviewed entries).

Member: glycine hydroxymethyltransferase (EC 2.1.2.1). Genes: glyA (FXF68_32580, A0A5D3FBC3), glyA (FXF68_04090, A0A5D3FZJ6)
  (6R)-5,10-methylene-5,6,7,8-tetrahydrofolate + glycine + H2O = (6S)-5,6,7,8-tetrahydrofolate + L-serine [RHEA:15481]
Member: methylenetetrahydrofolate reductase (NADH) (EC 1.5.1.54); methylenetetrahydrofolate reductase [NAD(P)H] (EC 1.5.1.20). Genes: metF (FXF68_19815, A0A5D3FJR1)
  (6S)-5-methyl-5,6,7,8-tetrahydrofolate + NAD(+) = (6R)-5,10-methylene-5,6,7,8-tetrahydrofolate + NADH + H(+) [RHEA:19821]
Member: methylenetetrahydrofolate dehydrogenase (NADP(+)) (EC 1.5.1.5); methenyltetrahydrofolate cyclohydrolase (EC 3.5.4.9). Genes: folD (FXF68_39045, A0A5D3F4W8)
  (6R)-5,10-methylene-5,6,7,8-tetrahydrofolate + NADP(+) = (6R)-5,10-methenyltetrahydrofolate + NADPH [RHEA:22812]
  (6R)-5,10-methenyltetrahydrofolate + H2O = (6R)-10-formyltetrahydrofolate + H(+) [RHEA:23700]
Other members. Genes: FXF68_25215 (A0A5D3FG90)
